A KEGG organism pathway
Organism: Candidatus Pelagisphaera phototrophica (Prokaryotes > Bacteria > Verrucomicrobiota > Pelagisphaera)
Genes are placed on KEGG's reference pathway by orthology. The organism may not use every step.

Reaction sequence 1
1. GDP-mannose => GDP-4-dehydro-6-deoxy-D-mannose. GDP-mannose <=> GDP-4-dehydro-6-deoxy-D-mannose + H2O (R00888, EC 4.2.1.47). Catalysed by GDPmannose 4,6-dehydratase: GA004_02070, gmd (GA004_02080).
2. GDP-4-dehydro-6-deoxy-D-mannose => GDP-L-fucose. GDP-L-fucose + NADP+ <=> GDP-4-dehydro-6-deoxy-D-mannose + NADPH + H+ (R05692, EC 1.1.1.271). Catalysed by GDP-L-fucose synthase: GA004_02075.

Reaction sequence 2 (genes listed for only part of it)
1. D-Fructose 6-phosphate <=> D-Mannose 6-phosphate. D-Mannose 6-phosphate <=> D-Fructose 6-phosphate (R00772, EC 5.3.1.8). Catalysed by mannose-6-phosphate isomerase: GA004_17920.
2. D-Mannose 6-phosphate <=> D-Mannose 1-phosphate. Reaction R01818. No gene is listed for this step.
3. D-Mannose 1-phosphate => GDP-mannose. GTP + D-Mannose 1-phosphate <=> Diphosphate + GDP-mannose (R00885, EC 2.7.7.13). Catalysed by mannose-1-phosphate guanylyltransferase: GA004_08295.

Further reactions
- D-Fructose => D-Fructose 6-phosphate. ATP + D-Fructose <=> ADP + D-Fructose 6-phosphate (R00760, EC 2.7.1.4). Catalysed by fructokinase: GA004_07180.
- D-Fructose 6-phosphate => D-Fructose 1,6-bisphosphate. ATP + D-Fructose 6-phosphate <=> ADP + D-Fructose 1,6-bisphosphate (R00756, EC 2.7.1.11). Catalysed by ATP-dependent phosphofructokinase / diphosphate-dependent phosphofructokinase: GA004_02100.
- D-Fructose 6-phosphate <=> D-Fructose 1,6-bisphosphate. Diphosphate + D-Fructose 6-phosphate <=> Orthophosphate + D-Fructose 1,6-bisphosphate (R00764, EC 2.7.1.90). Catalysed by diphosphate-dependent phosphofructokinase: GA004_01565; ATP-dependent phosphofructokinase / diphosphate-dependent phosphofructokinase: GA004_02100.
- D-Fructose 1,6-bisphosphate <=> D-Glyceraldehyde 3-phosphate. D-Fructose 1,6-bisphosphate <=> Glycerone phosphate + D-Glyceraldehyde 3-phosphate (R01068, EC 4.1.2.13). Catalysed by fructose-bisphosphate aldolase, class II: fbaA (GA004_17450); fructose-bisphosphate aldolase, class I: GA004_09425.
- D-Glyceraldehyde 3-phosphate <=> Glycerone phosphate (R01015, EC 5.3.1.1). Catalysed by triosephosphate isomerase (TIM): tpiA (GA004_04145).
- D-Fructose => D-Fructose 1-phosphate. ATP + D-Fructose <=> ADP + D-Fructose 1-phosphate (R00866, EC 2.7.1.3). Catalysed by ketohexokinase: GA004_15735.
- D-Fructose 1-phosphate <=> Glycerone phosphate + D-Glyceraldehyde (R02568, EC 4.1.2.13). Catalysed by fructose-bisphosphate aldolase, class II: fbaA; fructose-bisphosphate aldolase, class I: GA004_09425.
- GDP-mannose => 2-(alpha-D-Mannosyl)-3-phosphoglycerate. GDP-mannose + 3-Phospho-D-glycerate <=> GDP + 2-(alpha-D-Mannosyl)-3-phosphoglycerate (R05768, EC 2.4.1.217). Catalysed by mannosyl-3-phosphoglycerate synthase: mpgS (GA004_05175).
- 2-(alpha-D-Mannosyl)-3-phosphoglycerate => 2-O-(alpha-D-Mannosyl)-D-glycerate. 2-(alpha-D-Mannosyl)-3-phosphoglycerate + H2O <=> 2-O-(alpha-D-Mannosyl)-D-glycerate + Orthophosphate (R05790, EC 3.1.3.70). Catalysed by mannosyl-3-phosphoglycerate phosphatase: GA004_05170.
- L-Rhamnose <=> L-Rhamnulose (R02437, EC 5.3.1.14). Catalysed by L-rhamnose isomerase / sugar isomerase: GA004_11640.
- L-Rhamnulose => L-Rhamnulose 1-phosphate. ATP + L-Rhamnulose <=> ADP + L-Rhamnulose 1-phosphate (R03014, EC 2.7.1.5). Catalysed by rhamnulokinase: GA004_11630.
- L-Rhamnonate => 2-Dehydro-3-deoxy-L-rhamnonate. L-Rhamnonate <=> 2-Dehydro-3-deoxy-L-rhamnonate + H2O (R03774, EC 4.2.1.90). Catalysed by L-rhamnonate dehydratase: GA004_11325.
- 2-Dehydro-3-deoxy-L-rhamnonate => 2,4-Diketo-3-deoxy-L-fuconate. 2-Dehydro-3-deoxy-L-rhamnonate + NAD+ <=> 2,4-Diketo-3-deoxy-L-fuconate + NADH + H+ (R11339, EC 1.1.1.401). Catalysed by 2-dehydro-3-deoxy-L-rhamnonate dehydrogenase (NAD+): GA004_12465.
- D-Sorbitol <=> D-Fructose. D-Sorbitol + NAD+ <=> D-Fructose + NADH + H+ (R00875, EC 1.1.1.14). Catalysed by L-iditol 2-dehydrogenase: GA004_11685.
- alpha-D-Glucose <=> D-Fructose (R00878, EC 5.3.1.5). Catalysed by xylose isomerase: xylA (GA004_04255).
- D-Allose 6-phosphate <=> D-Allulose 6-phosphate (R09030, EC 5.3.1.6). Catalysed by ribose 5-phosphate isomerase B: rpiB (GA004_17950).
- L-Fucono-1,5-lactone => L-Fuconate. L-Fucono-1,5-lactone + H2O <=> L-Fuconate (R10689, EC 3.1.1.120). Catalysed by L-fucono-1,5-lactonase: GA004_03195, GA004_11300.
- alpha-L-Fucopyranose <=> beta-L-Fucopyranose (R10764, EC 5.1.3.29). Catalysed by L-fucose mutarotase: fucU (GA004_10630).
- beta-L-Fucopyranose => L-Fucono-1,5-lactone. beta-L-Fucopyranose + NADP+ <=> L-Fucono-1,5-lactone + NADPH + H+ (R13105, EC 1.1.1.435). Catalysed by L-fucose dehydrogenase: GA004_03645.
- D-Mannitol 1-phosphate <=> Mannitol. D-Mannitol 1-phosphate + H2O <=> Mannitol + Orthophosphate (R02167, EC 3.1.3.22). Catalysed by mannitol-1-/sugar-/sorbitol-6-phosphatase: GA004_11580.

This pathway is Fructose and mannose metabolism - Candidatus Pelagisphaera phototrophica.
KEGG pathway ppht00051
Class: Metabolism > Carbohydrate metabolism

Modules complete in this genome
- GDP-L-Fuc biosynthesis, GDP-Man => GDP-L-Fuc (M01016)
